# Tp4g13140 targets

Organism: Thellungiella parvula
Source: PlantRegMap
Method: promoter motif matches that lie in conserved elements or pass the FunTFBS conservation filter

Targets with a functional binding site (FunTFBS) (23):
Tp1g02060, Tp1g17290, Tp1g20070, Tp1g22630, Tp1g34210, Tp1g38440, Tp1g41060, Tp2g07890, Tp3g05840, Tp3g07200, Tp3g19570, Tp4g03110, Tp4g21820, Tp5g04260, Tp5g04270, Tp5g12700, Tp5g13410, Tp5g24520, Tp6g15620, Tp6g21350, Tp6g35510, Tp7g24080, Tp7g30620

Targets with a motif in a conserved element (137):
Tp5g07160, Tp6g22580, Tp2g15520, Tp7g26220, Tp5g30490, Tp3g27810, Tp6g40150, Tp1g35620, Tp1g37370, Tp7g28380, Tp7g08760, Tp5g24610, Tp1g05350, Tp1g15720, Tp5g05190, Tp3g11130, Tp2g29260, Tp4g28400, Tp3g15390, Tp6g13560, Tp6g08650, Tp5g14500, Tp1g29800, Tp5g13200, Tp4g14220,
Tp3g10210, Tp5g02700, Tp4g18530, Tp4g27700, Tp6g37510, Tp3g21060, Tp6g37640, Tp4g23430, Tp3g01380, Tp5g06040, Tp1g26580, Tp1g15370, Tp6g07700, Tp5g28930, Tp3g31130, Tp7g35240, Tp2g22930, Tp1g04030, Tp3g31170, Tp4g16340, Tp2g16590, Tp3g16040, Tp3g02780, Tp2g10560, Tp6g27950,
Tp7g21470, Tp6g37600, Tp2g25240, Tp1g31990, Tp4g00150, Tp1g38750, Tp2g08900, Tp1g08040, Tp4g21830, Tp7g22900, Tp1g19560, Tp6g12300, Tp5g10080, Tp2g23200, Tp2g29750, Tp1g03690, Tp2g24290, Tp2g20150, Tp5g13670, Tp7g27350, Tp3g23440, Tp3g31820, Tp3g04570, Tp5g08000, Tp2g09290,
Tp2g28590, Tp5g29170, Tp1g08160, Tp3g04470, Tp5g08890, Tp7g27360, Tp1g10130, Tp6g20350, Tp2g20970, Tp6g15250, Tp6g17480, Tp7g37000, Tp4g21540, Tp5g00460, Tp1g27620, Tp1g08030, Tp1g20250, Tp1g15980, Tp2g28760, Tp4g19940, Tp4g04400, Tp6g17470, Tp2g04800, Tp2g16030, Tp5g36020,
Tp3g29120, Tp3g00240, Tp5g22470, Tp6g40770, Tp2g30360, Tp5g04250, Tp3g00170, Tp7g29810, Tp5g00380, Tp6g27350, Tp2g27180, Tp6g39460, Tp3g11200, Tp2g04680, Tp5g10310, Tp2g26810, Tp5g08700, Tp4g29180, Tp4g10970, Tp1g36190, Tp1g00460, Tp6g35260, Tp7g23920, Tp5g02890, Tp2g15510,
Tp3g23430, Tp1g17630, Tp5g29450, Tp2g13940, Tp5g05050, Tp3g16480, Tp3g00300, Tp1g05360, Tp7g18350, Tp4g22940, Tp1g34440, Tp4g17290
